Rhodotorula_sp_JG_1b (RamanLab/Metabolic-Modelling-of-the-ISS-Microbiome): Nucleotide Salvage Pathway
Organism: Rhodotorula sp.
4 reactions and 3 genes.
The model file names no subsystems; reactions are grouped by the subsystem or pathway that their identifiers have in BiGG, VMH, KEGG or MetaCyc, so a group may be only a fragment of its pathway.

reaction | equation | compartment | EC | gene rule | PMID
adentylate kinase (ITP) | AMP + ITP <=> ADP + IDP | cytosol | - | RHOSPDRAFT_15096 | -
adentylate kinase ITP mitochondrial | AMP + ITP <=> ADP + IDP | m0 | - | RHOSPDRAFT_33548 | -
ATP diphosphohydrolase | ATP + 2 H2O => AMP + 2 H+ + 2 Phosphate | cytosol | 3.6.1.5 | RHOSPDRAFT_19392 | -
GTP diphosphohydrolase | GTP + 2 H2O => GMP + 2 H+ + 2 Phosphate | cytosol | - | RHOSPDRAFT_19392 | -

Genes: RHOSPDRAFT_15096, RHOSPDRAFT_33548, RHOSPDRAFT_19392